Anaplerotic Reactions in Sanguibacter keddieii DSM 10542
Subsystem of EMBL GEMs Sanguibacter keddieii DSM 10542, a genome-scale metabolic model of Sanguibacter keddieii DSM 10542. It holds 5 reactions and 5 genes.
The model file names no subsystems; reactions are grouped by the subsystem or pathway that their identifiers have in BiGG, VMH, KEGG or MetaCyc, so a group may be only a fragment of its pathway.

1. Malic enzyme (NADP), EC 1.1.1.40
   L-Malate + NADP+ → CO2 + NADPH + Pyruvate  (cytosol)
   Genes: WP_012868303.1

2. Inorganic diphosphatase, EC 3.6.1.1
   H2O + Diphosphate → H+ + 2 Phosphate  (cytosol)
   Genes: WP_012865810.1 or WP_012868178.1

3. Inorganic triphosphatase, EC 3.6.1.25
   H2O + Inorganic triphosphate → H+ + Phosphate + Diphosphate  (cytosol)
   Genes: WP_012865810.1

4. Phosphoenolpyruvate carboxylase, EC 4.1.1.31
   CO2 + H2O + Phosphoenolpyruvate → H+ + Oxaloacetate + Phosphate  (cytosol)
   Genes: WP_081448101.1

5. Phosphoenolpyruvate carboxykinase, EC 4.1.1.49
   ATP + Oxaloacetate → ADP + CO2 + Phosphoenolpyruvate  (cytosol)
   Genes: WP_012865705.1